# Bacterial secretion system - Afipia carboxidovorans OM4
KEGG pathway oco03070
Organism: Afipia carboxidovorans OM4 (Prokaryotes > Bacteria > Alphaproteobacteria > Afipia)
The steps and any description are KEGG's general ones. This genome's genes are matched to them by orthology.
Class: Environmental Information Processing > Membrane transport

Genes
- tolC (OCA4_c14110): outer membrane efflux protein TolC [K12340]
- OCA4_c19410: outer membrane protein, TolC family protein [K12340]
- secD (OCA4_c17770): protein-export membrane protein SecD [K03072]
- secF (OCA4_c17780): protein-export membrane protein SecF [K03074]
- OCA4_c17330: SecG family protein [K03075]
- secY (OCA4_c23090): preprotein translocase subunit SecY [K03076]
- yajC (OCA4_c17760): preprotein translocase YajC [K03210]
- oxaA (OCA4_c06090): inner membrane protein OxaA [K03217]
- secA (OCA4_c04260): preprotein translocase subunit SecA [K03070; EC 7.4.2.8]
- ftsY (OCA4_c02570): cell division protein FtsY [K03110]
- secB (OCA4_c01420): protein-export protein SecB [K03071]
- ffh (OCA4_c02510): signal recognition particle protein Ffh [K03106; EC 3.6.5.4]
- OCA4_c17650: tatA/E: Sec-independent protein translocase [K03116]
- tatB (OCA4_c17660): Sec-independent protein translocase protein TatB [K03117]
- tatC (OCA4_c17670): Sec-independent protein translocase protein TatC [K03118]
- virB2 (OCA4_pOC167B01210): type IV secretion family protein VirB2 [K03197]
- virB3 (OCA4_pOC167B01200): type IV secretion protein VirB3 [K03198]
- virB9 (OCA4_pOC167B01140): type IV secretion protein VirB9 [K03204]
- virB6 (OCA4_pOC167B01160): type IV secretion protein VirB6 [K03201]
- virB8 (OCA4_pOC167B01150): type IV secretion protein VirB8 [K03203]
- virB10 (OCA4_pOC167B01130): type IV secretion protein VirB10 [K03195]
- virB4 (OCA4_pOC167B01190): type IV secretion protein VirB4 [K03199; EC 7.4.2.8]
- virB11 (OCA4_pOC167B01120): type IV secretion protein VirB11 [K03196; EC 7.4.2.8]
- traG (OCA4_pHCG3B01030): conjugal transfer coupling protein, VirD4 family [K03205; EC 7.4.2.8]
- virD4 (OCA4_pOC167B01110): type IV secretion protein VirD4 [K03205; EC 7.4.2.8]
